# Methane metabolism - Spongiibacter taiwanensis
KEGG pathway staw00680
Organism: Spongiibacter taiwanensis (Prokaryotes > Bacteria > other Gammaproteobacteria > Spongiibacter)
Derived from the reference map by orthology, which does not show that the pathway is active here.
Only part of this genome's gene assignments is listed here.
Class: Metabolism > Energy metabolism

## Serine biosynthesis, glycerate-3P => serine (module M00020, complete in this genome)
1. 3-Phospho-D-glycerate => 3-Phosphonooxypyruvate. 3-Phospho-D-glycerate + NAD+ <=> 3-Phosphonooxypyruvate + NADH + H+ (R01513, EC 1.1.1.95). Catalysed by D-3-phosphoglycerate dehydrogenase / 2-oxoglutarate reductase: NCG89_01110, serA (NCG89_11175).
2. 3-Phosphonooxypyruvate => O-Phospho-L-serine. O-Phospho-L-serine + 2-Oxoglutarate <=> 3-Phosphonooxypyruvate + L-Glutamate (R04173, EC 2.6.1.52). Catalysed by phosphoserine aminotransferase: serC (NCG89_16385).
3. O-Phospho-L-serine => L-Serine. O-Phospho-L-serine + H2O <=> L-Serine + Orthophosphate (R00582, EC 3.1.3.3). Catalysed by phosphoserine phosphatase: serB (NCG89_12915); phosphoserine / homoserine phosphotransferase: thrH (NCG89_01480).

## Formaldehyde assimilation, xylulose monophosphate pathway (module M00344, partly present)
1. Formaldehyde => Glycerone. Reaction R01440.
2. Glycerone => Glycerone phosphate. Reaction R01011.
3. Glycerone phosphate <=> D-Fructose 1,6-bisphosphate. D-Fructose 1,6-bisphosphate <=> Glycerone phosphate + D-Glyceraldehyde 3-phosphate (R01068, EC 4.1.2.13). Catalysed by fructose-bisphosphate aldolase, class II: fba (NCG89_11125).
4. D-Fructose 1,6-bisphosphate => D-Fructose 6-phosphate. D-Fructose 1,6-bisphosphate + H2O <=> D-Fructose 6-phosphate + Orthophosphate (R00762, EC 3.1.3.11). Catalysed by fructose-1,6-bisphosphatase I: NCG89_11035.

## Further reactions
- Glycine => L-Serine. 5,10-Methylenetetrahydrofolate + Glycine + H2O <=> Tetrahydrofolate + L-Serine (R00945, EC 2.1.2.1). Catalysed by glycine hydroxymethyltransferase: NCG89_10800.
- L-Serine => Hydroxypyruvate. L-Serine + Glyoxylate <=> Hydroxypyruvate + Glycine (R00588, EC 2.6.1.45). Catalysed by alanine-glyoxylate transaminase / serine-glyoxylate transaminase / serine-pyruvate transaminase: NCG89_16350.
- 2-Phospho-D-glycerate <=> Phosphoenolpyruvate. 2-Phospho-D-glycerate <=> Phosphoenolpyruvate + H2O (R00658, EC 4.2.1.11). Catalysed by enolase 1/2/3: eno (NCG89_02215).
- Oxaloacetate => (S)-Malate. (S)-Malate + NAD+ <=> Oxaloacetate + NADH + H+ (R00342, EC 1.1.1.37). Catalysed by malate dehydrogenase: NCG89_16665.
- Acetyl phosphate <=> Acetyl-CoA. Acetyl-CoA + Orthophosphate <=> CoA + Acetyl phosphate (R00230, EC 2.3.1.8). Catalysed by phosphate acetyltransferase: pta (NCG89_07275).
- Acetate <=> Acetyl-CoA. ATP + Acetate + CoA <=> AMP + Diphosphate + Acetyl-CoA (R00235, EC 6.2.1.1). Catalysed by acetyl-CoA synthetase: acs (NCG89_07880).
- (2R)-3-Sulfolactate => 3-Sulfopyruvate. (2R)-3-Sulfolactate + NAD+ <=> 3-Sulfopyruvate + NADH + H+ (R07136, EC 1.1.1.37). Catalysed by malate dehydrogenase: NCG89_16665.
- L-Serine => 5,10-Methylenetetrahydromethanopterin. L-Serine + 5,6,7,8-Tetrahydromethanopterin <=> 5,10-Methylenetetrahydromethanopterin + Glycine + H2O (R09099, EC 2.1.2.1). Catalysed by glycine hydroxymethyltransferase: NCG89_10800.
- 2-Phospho-D-glycerate <=> 3-Phospho-D-glycerate (R01518, EC 5.4.2.12). Catalysed by 2,3-bisphosphoglycerate-independent phosphoglycerate mutase: gpmM (NCG89_08095).
- Pyruvate => Phosphoenolpyruvate. ATP + Pyruvate + H2O <=> AMP + Phosphoenolpyruvate + Orthophosphate (R00199, EC 2.7.9.2). Catalysed by pyruvate, water dikinase: ppsA (NCG89_01430).
- S-(Hydroxymethyl)glutathione => S-Formylglutathione. S-(Hydroxymethyl)glutathione + NAD+ <=> S-Formylglutathione + NADH + H+ (R06983, EC 1.1.1.284). Catalysed by S-(hydroxymethyl)glutathione dehydrogenase / alcohol dehydrogenase: NCG89_03620.
- S-Formylglutathione => Formate. S-Formylglutathione + H2O <=> Formate + Glutathione (R00527, EC 3.1.2.12). Catalysed by S-formylglutathione hydrolase: fghA (NCG89_03615).

## Modules complete in this genome
- Serine biosynthesis, glycerate-3P => serine (M00020)
